Pentose phosphate pathway in Burkholderia territorii

Class: Carbohydrate degradation. Proteins placed by automatic annotation (unreviewed entries).

Sub-pathway: D-ribose 5-phosphate from D-ribulose 5-phosphate (non-oxidative stage)
Step 1 of 1: ribose-5-phosphate isomerase (EC 5.3.1.6). Genes: rpiA (WT27_32145, A0A103R383)
  aldehydo-D-ribose 5-phosphate = D-ribulose 5-phosphate [RHEA:14657]

Sub-pathway: D-glyceraldehyde 3-phosphate and beta-D-fructose 6-phosphate from D-ribose 5-phosphate and D-xylulose 5-phosphate (non-oxidative stage)
Step 2 of 3: transaldolase (EC 2.2.1.2). Genes: tal (WT27_16505, A0A106DHN3)
  D-sedoheptulose 7-phosphate + D-glyceraldehyde 3-phosphate = D-erythrose 4-phosphate + beta-D-fructose 6-phosphate [RHEA:17053]

Sub-pathway: D-ribulose 5-phosphate from D-glucose 6-phosphate (oxidative stage)
Step 1 of 3: glucose-6-phosphate dehydrogenase (NADP(+)) (EC 1.1.1.49); glucose-6-phosphate dehydrogenase [NAD(P)(+)] (EC 1.1.1.363). Genes: zwf (WT27_01090, A0A105V1K7), zwf (WT27_18835, A0A106DT28)
  D-glucose 6-phosphate + NADP(+) = 6-phospho-D-glucono-1,5-lactone + NADPH + H(+) [RHEA:15841]
Step 2 of 3: 6-phosphogluconolactonase (EC 3.1.1.31). Genes: pgl (WT27_18840, A0A104ACV3)
  6-phospho-D-glucono-1,5-lactone + H2O = 6-phospho-D-gluconate + H(+) [RHEA:12556]
Step 3 of 3: phosphogluconate dehydrogenase (NADP(+)-dependent, decarboxylating) (EC 1.1.1.44). Genes: WT27_07915 (A0A106DUM0)
  6-phospho-D-gluconate + NADP(+) = D-ribulose 5-phosphate + CO2 + NADPH [RHEA:10116]
